A KEGG organism pathway
Organism: Pantoea eucalypti (Prokaryotes > Bacteria > Enterobacteria > Pantoea)
Derived from the reference map by orthology, which does not show that the pathway is active here.

Reaction sequence 1 (genes listed for only part of it)
(1) L-Glutamate => 4-Aminobutanoate. Reaction R00261. No gene is listed for this step.
(2) 4-Aminobutanoate <=> Succinate semialdehyde. 4-Aminobutanoate + 2-Oxoglutarate <=> Succinate semialdehyde + L-Glutamate (R01648, EC 2.6.1.19). Catalysed by 4-aminobutyrate aminotransferase: gabT (EE896_19105); 4-aminobutyrate aminotransferase / (S)-3-amino-2-methylpropionate transaminase / 5-aminovalerate transaminase: gabT (EE896_07335).
(3) Succinate semialdehyde => Succinate. Succinate semialdehyde + NAD+ + H2O <=> Succinate + NADH + H+ (R00713, EC 1.2.1.16, 1.2.1.24). Catalysed by succinate-semialdehyde dehydrogenase / glutarate-semialdehyde dehydrogenase: EE896_07275, EE896_02490, EE896_12615; succinate-semialdehyde dehydrogenase: EE896_19675. Alternatively: Succinate semialdehyde + NADP+ + H2O <=> Succinate + NADPH + H+ (R00714, EC 1.2.1.16, 1.2.1.79). Catalysed by succinate-semialdehyde dehydrogenase / glutarate-semialdehyde dehydrogenase: EE896_07275, EE896_02490, EE896_12615; succinate-semialdehyde dehydrogenase: EE896_19675.

Further reactions
  Succinate <=> Fumarate. Quinone + Succinate <=> Hydroquinone + Fumarate (R02164, EC 1.3.5.1). Catalysed by succinate dehydrogenase flavoprotein subunit: sdhA (EE896_13820); succinate dehydrogenase iron-sulfur subunit: sdhB (EE896_13815); succinate dehydrogenase cytochrome b subunit: sdhC (EE896_13830); succinate dehydrogenase membrane anchor subunit: sdhD (EE896_13825).
  (R)-Malate <=> Pyruvate. (R)-Malate + NAD+ <=> Pyruvate + CO2 + NADH + H+ (R00215, EC 1.1.1.83). Catalysed by tartrate dehydrogenase/decarboxylase / D-malate dehydrogenase: EE896_17405.
  Pyruvate => Acetyl-CoA. Acetyl-CoA + Formate <=> CoA + Pyruvate (R00212, EC 2.3.1.54). Catalysed by formate C-acetyltransferase: pflB (EE896_12935).
  Pyruvate => (S)-2-Acetolactate. (S)-2-Acetolactate + CO2 <=> 2 Pyruvate (R00226, EC 2.2.1.6). Catalysed by acetolactate synthase I/II/III large subunit: EE896_01020, ilvI (EE896_16035), alsS (EE896_21410); acetolactate synthase I/III small subunit: ilvN (EE896_16030); acetolactate synthase II small subunit: ilvM (EE896_01025).
  (S)-2-Acetolactate => (R)-Acetoin. (S)-2-Acetolactate <=> (R)-Acetoin + CO2 (R02948, EC 4.1.1.5). Catalysed by acetolactate decarboxylase: budA (EE896_21415).
  (R)-Acetoin <=> (R,R)-Butane-2,3-diol. (R,R)-Butane-2,3-diol + NAD+ <=> (R)-Acetoin + NADH + H+ (R02946, EC 1.1.1.4). Catalysed by meso-butanediol dehydrogenase / (S,S)-butanediol dehydrogenase / diacetyl reductase: EE896_21405, EE896_10830.
  Diacetyl => (R)-Acetoin. (R)-Acetoin + NAD+ <=> Diacetyl + NADH + H+ (R02855, EC 1.1.1.303). Catalysed by meso-butanediol dehydrogenase / (S,S)-butanediol dehydrogenase / diacetyl reductase: EE896_21405, EE896_10830.
  Diacetyl => (S)-Acetoin. Diacetyl + NADH + H+ <=> (S)-Acetoin + NAD+ (R09078, EC 1.1.1.304). Catalysed by meso-butanediol dehydrogenase / (S,S)-butanediol dehydrogenase / diacetyl reductase: EE896_21405, EE896_10830; meso-butanediol dehydrogenase / (S,S)-butanediol dehydrogenase / diacetyl reductase: EE896_10375.
  (S)-Acetoin <=> (S,S)-Butane-2,3-diol. (S,S)-Butane-2,3-diol + NAD+ <=> (S)-Acetoin + NADH + H+ (R03707, EC 1.1.1.76). Catalysed by meso-butanediol dehydrogenase / (S,S)-butanediol dehydrogenase / diacetyl reductase: EE896_21405, EE896_10830; meso-butanediol dehydrogenase / (S,S)-butanediol dehydrogenase / diacetyl reductase: EE896_10375.
  Butanal => Butanoyl-CoA. Butanal + CoA + NAD+ <=> Butanoyl-CoA + NADH + H+ (R01172, EC 1.2.1.10). Catalysed by acetaldehyde dehydrogenase / alcohol dehydrogenase: adhE (EE896_08755).
  Crotonoyl-CoA <=> (S)-3-Hydroxybutanoyl-CoA. (S)-3-Hydroxybutanoyl-CoA <=> Crotonoyl-CoA + H2O (R03026, EC 4.2.1.17). Catalysed by 3-hydroxyacyl-CoA dehydrogenase / enoyl-CoA hydratase / 3-hydroxybutyryl-CoA epimerase: fadJ (EE896_05945); 3-hydroxyacyl-CoA dehydrogenase / enoyl-CoA hydratase / 3-hydroxybutyryl-CoA epimerase / enoyl-CoA isomerase: fadB (EE896_18110).
  (S)-3-Hydroxybutanoyl-CoA <=> Acetoacetyl-CoA. (S)-3-Hydroxybutanoyl-CoA + NAD+ <=> Acetoacetyl-CoA + NADH + H+ (R01975, EC 1.1.1.35). Catalysed by 3-hydroxyacyl-CoA dehydrogenase / enoyl-CoA hydratase / 3-hydroxybutyryl-CoA epimerase: fadJ; 3-hydroxyacyl-CoA dehydrogenase / enoyl-CoA hydratase / 3-hydroxybutyryl-CoA epimerase / enoyl-CoA isomerase: fadB.
  (S)-3-Hydroxybutanoyl-CoA <=> (R)-3-Hydroxybutanoyl-CoA (R03276, EC 5.1.2.3). Catalysed by 3-hydroxyacyl-CoA dehydrogenase / enoyl-CoA hydratase / 3-hydroxybutyryl-CoA epimerase: fadJ; 3-hydroxyacyl-CoA dehydrogenase / enoyl-CoA hydratase / 3-hydroxybutyryl-CoA epimerase / enoyl-CoA isomerase: fadB.
  meso-2,3-Butanediol <=> (R)-Acetoin. meso-2,3-Butanediol + NAD+ <=> (R)-Acetoin + NADH + H+ (R10505, EC 1.1.1.-). Catalysed by meso-butanediol dehydrogenase / (S,S)-butanediol dehydrogenase / diacetyl reductase: EE896_21405, EE896_10830; meso-butanediol dehydrogenase / (S,S)-butanediol dehydrogenase / diacetyl reductase: EE896_10375.

Name of this pathway: Butanoate metabolism - Pantoea eucalypti
KEGG pathway pey00650
Class: Metabolism > Carbohydrate metabolism
